Phosphatidylinositol phosphate biosynthesis in Corynebacterium aquilae DSM 44791

Class: Phospholipid metabolism. Proteins placed by automatic annotation (unreviewed entries).

Member. Genes: CAQU_07125 (A0A1L7CGB9)
  1,2-di-(9Z-octadecenoyl)-sn-glycero-3-cytidine-5'-diphosphate + 1D-myo-inositol 3-phosphate = 1,2-di-(9Z-octadecenoyl)-sn-glycero-3-phospho-(1D-myo-inositol-3-phosphate) + CMP + H(+) [RHEA:61216]
  a CDP-1,2-diacyl-sn-glycerol + 1D-myo-inositol 3-phosphate = a 1,2-diacyl-sn-glycero-3-phospho-(1D-myo-inositol-3-phosphate) + CMP + H(+) [RHEA:60504]
